# Porphyrin metabolism - Nitrosomonas eutropha
KEGG pathway net00860
Organism: Nitrosomonas eutropha (Prokaryotes > Bacteria > Betaproteobacteria > Nitrosomonas)
Projected from a reference pathway through KEGG orthologs, so not all of it need apply to this organism.
Class: Metabolism > Metabolism of cofactors and vitamins

[Heme biosynthesis, plants and bacteria, glutamate => heme (module M00121, complete in this genome)]
(1) L-Glutamate => L-Glutamyl-tRNA(Glu). tRNA(Glu) + L-Glutamate + ATP <=> L-Glutamyl-tRNA(Glu) + Diphosphate + AMP (R05578, EC 6.1.1.17). Catalysed by glutamyl-tRNA synthetase: Neut_0499.
(2) L-Glutamyl-tRNA(Glu) => (S)-4-Amino-5-oxopentanoate. L-Glutamyl-tRNA(Glu) + NADPH + H+ <=> (S)-4-Amino-5-oxopentanoate + tRNA(Glu) + NADP+ (R04109, EC 1.2.1.70). Catalysed by glutamyl-tRNA reductase: Neut_0826.
(3) (S)-4-Amino-5-oxopentanoate => 5-Aminolevulinate. 5-Aminolevulinate <=> (S)-4-Amino-5-oxopentanoate (R02272, EC 5.4.3.8). Catalysed by glutamate-1-semialdehyde 2,1-aminomutase: Neut_1537.
(4) 5-Aminolevulinate => Porphobilinogen. 2 5-Aminolevulinate <=> Porphobilinogen + 2 H2O (R00036, EC 4.2.1.24). Catalysed by porphobilinogen synthase: Neut_0235.
(5) Porphobilinogen => Hydroxymethylbilane. 4 Porphobilinogen + H2O <=> Hydroxymethylbilane + 4 Ammonia (R00084, EC 2.5.1.61). Catalysed by hydroxymethylbilane synthase: Neut_1037.
(6) Hydroxymethylbilane => Uroporphyrinogen III. Hydroxymethylbilane <=> Uroporphyrinogen III + H2O (R03165, EC 4.2.1.75). Catalysed by uroporphyrinogen-III synthase: Neut_1038.
(7) Uroporphyrinogen III => Coproporphyrinogen III. Uroporphyrinogen III <=> Coproporphyrinogen III + 4 CO2 (R03197, EC 4.1.1.37). Catalysed by uroporphyrinogen decarboxylase: Neut_0603.
(8) Coproporphyrinogen III => Protoporphyrinogen IX. Coproporphyrinogen III + Oxygen <=> Protoporphyrinogen IX + 2 CO2 + 2 H2O (R03220, EC 1.3.3.3). Catalysed by coproporphyrinogen III oxidase: Neut_1956.
(9) Protoporphyrinogen IX => Protoporphyrin. Protoporphyrinogen IX + 3 Acceptor <=> Protoporphyrin + 3 Reduced acceptor (R12605, EC 1.3.99.-). Catalysed by protoporphyrinogen IX oxidase: Neut_0943.
(10) Protoporphyrin => Heme. Protoporphyrin + Fe2+ <=> Heme + 2 H+ (R00310, EC 4.98.1.1). Catalysed by protoporphyrin/coproporphyrin ferrochelatase: Neut_0770.

[Siroheme biosynthesis, glutamyl-tRNA => siroheme (module M00846, complete in this genome)]
(1) L-Glutamyl-tRNA(Glu) => (S)-4-Amino-5-oxopentanoate. Reaction R04109 (Neut_0826), as in step 2 of module M00121.
(2) (S)-4-Amino-5-oxopentanoate => 5-Aminolevulinate. Reaction R02272 (Neut_1537), as in step 3 of module M00121.
(3) 5-Aminolevulinate => Porphobilinogen. Reaction R00036 (Neut_0235), as in step 4 of module M00121.
(4) Porphobilinogen => Hydroxymethylbilane. Reaction R00084 (Neut_1037), as in step 5 of module M00121.
(5) Hydroxymethylbilane => Uroporphyrinogen III. Reaction R03165 (Neut_1038), as in step 6 of module M00121.
(6) Uroporphyrinogen III => Precorrin 2. 2 S-Adenosyl-L-methionine + Uroporphyrinogen III <=> 2 S-Adenosyl-L-homocysteine + Precorrin 2 (R03194, EC 2.1.1.107). Catalysed by uroporphyrin-III C-methyltransferase / precorrin-2 dehydrogenase / sirohydrochlorin ferrochelatase: Neut_1002; uroporphyrin-III C-methyltransferase: Neut_1039.
(7) Precorrin 2 => Sirohydrochlorin. Precorrin 2 + NAD+ <=> Sirohydrochlorin + NADH + H+ (R03947, EC 1.3.1.76). Catalysed by uroporphyrin-III C-methyltransferase / precorrin-2 dehydrogenase / sirohydrochlorin ferrochelatase: Neut_1002.
(8) Sirohydrochlorin => Siroheme. Siroheme + 2 H+ <=> Fe2+ + Sirohydrochlorin (R02864, EC 4.99.1.4). Catalysed by uroporphyrin-III C-methyltransferase / precorrin-2 dehydrogenase / sirohydrochlorin ferrochelatase: Neut_1002.

[Further reactions]
- Cob(II)yrinate a,c diamide => Adenosyl cobyrinate a,c diamide. 2 ATP + 2 Cob(II)yrinate a,c diamide + [Reduced NADPH---hemoprotein reductase] <=> 2 Triphosphate + 2 Adenosyl cobyrinate a,c diamide + [Oxidized NADPH---hemoprotein reductase] (R12184, EC 2.5.1.17). Catalysed by cob(I)alamin adenosyltransferase: Neut_1918.
- Coproporphyrin III => Fe-coproporphyrin III. Fe-coproporphyrin III + 2 H+ <=> Coproporphyrin III + Fe2+ (R11329, EC 4.99.1.9). Catalysed by protoporphyrin/coproporphyrin ferrochelatase: Neut_0770.
- Cob(I)yrinate a,c diamide => Adenosyl cobyrinate a,c diamide. Cob(I)yrinate a,c diamide + ATP <=> Adenosyl cobyrinate a,c diamide + Triphosphate (R05220, EC 2.5.1.17). Catalysed by cob(I)alamin adenosyltransferase: Neut_1918.
- Uroporphyrinogen I => Coproporphyrinogen I. Uroporphyrinogen I <=> Coproporphyrinogen I + 4 CO2 (R04972, EC 4.1.1.37). Catalysed by uroporphyrinogen decarboxylase: Neut_0603.
- Fe2+ => Fe3+. Oxygen + 4 Fe2+ + 4 H+ <=> 4 Fe3+ + 2 H2O (R00078, EC 1.16.3.1). Catalysed by bacterioferritin: Neut_0812, Neut_1195, Neut_1858.
- Heme => Heme O. Heme + H2O + trans,trans-Farnesyl diphosphate <=> Heme O + Diphosphate (R07411, EC 2.5.1.141). Catalysed by heme o synthase: Neut_2389.
- Heme O => Heme A. Heme O + H2O + 2 Acceptor <=> Heme A + 2 Reduced acceptor (R07412, EC 1.17.99.9). Catalysed by heme a synthase: Neut_0588.
- Cob(I)alamin => Cobamide coenzyme. ATP + Cob(I)alamin <=> Triphosphate + Cobamide coenzyme (R01492, EC 2.5.1.17). Catalysed by cob(I)alamin adenosyltransferase: Neut_1918.
- Cobinamide => Adenosyl cobinamide. ATP + Cobinamide <=> Triphosphate + Adenosyl cobinamide (R07268, EC 2.5.1.17). Catalysed by cob(I)alamin adenosyltransferase: Neut_1918.

[Modules complete in this genome]
- Heme biosynthesis, plants and bacteria, glutamate => heme (M00121)
- Siroheme biosynthesis, glutamyl-tRNA => siroheme (M00846)
